Organism: Cardamine hirsuta
Source: MapMan bin assignment (PLAZA 5.0)

Genes assigned to this bin (3):
- CARHR225570
- CARHR006000
- CARHR124500

MapMan bin: Phytohormone action > brassinosteroid > perception and signal transduction > protein kinase (BIN2)
Identifier: 11.3.2.3
Parent bin: Phytohormone action > brassinosteroid > perception and signal transduction
